Urate degradation in Pseudochrobactrum saccharolyticum

Class: Purine metabolism. Proteins placed by automatic annotation (unreviewed entries).

Sub-pathway: (S)-allantoin from urate
Step 3 of 3: 2-oxo-4-hydroxy-4-carboxy-5-ureidoimidazoline decarboxylase (EC 4.1.1.97). Genes: HNQ68_000100 (A0A7W8AIE0)
  5-hydroxy-2-oxo-4-ureido-2,5-dihydro-1H-imidazole-5-carboxylate + H(+) = (S)-allantoin + CO2 [RHEA:26301]
